EMBL GEMs Isobaculum melis DSM 13760: genome-scale metabolic model of Isobaculum melis DSM 13760
Built automatically with CarveMe from the RefSeq genome (Machado et al. 2018, PMID 30192979).

The model has 1020 reactions, 768 metabolites and 483 genes. Metabolites by compartment: cytosol 553, extracellular space 137, periplasm 78.
The model file names no subsystems; reactions are grouped by the subsystem or pathway that their identifiers have in BiGG, VMH, KEGG or MetaCyc, so a group may be only a fragment of its pathway.

Subsystems (reactions, genes):
- Exchange and demand reactions: 136, 0
- Transport: 82, 75
- Cofactor and Prosthetic Group Biosynthesis: 82, 62
- Nucleotide Salvage Pathway: 78, 39
- Glycerophospholipid metabolism: 67, 11
- Cell Envelope Biosynthesis: 60, 32
- Alternate Carbon Metabolism: 55, 46
- Transport, Inner Membrane: 52, 21
- Transport, extracellular: 30, 10
- Transport, Outer Membrane Porin: 27, 1
- Purine and Pyrimidine Biosynthesis: 22, 14
- Glycolysis / Gluconeogenesis: 19, 22
- Inorganic Ion Transport and Metabolism: 16, 9
- Threonine and Lysine Metabolism: 14, 18
- Tyrosine, Tryptophan, and Phenylalanine Metabolism: 12, 8
- Folate Metabolism: 12, 9
- Amino acids and related molecules: 11, 8
- Methionine Metabolism: 11, 6
- Pyruvate metabolism: 10, 15
- Arginine and proline metabolism: 10, 8
- Cysteine Metabolism: 10, 8
- Reactions with no subsystem: 10, 6
- Pentose phosphate pathway: 9, 13
- Membrane Lipid Metabolism: 8, 8
- Carbohydrates and related molecules: 8, 6
- Valine, leucine, and isoleucine metabolism: 7, 1
- Nucleotides and nucleic acids: 7, 2
- Methylglyoxal Metabolism: 7, 6
- Histidine metabolism: 6, 5
- Sterol Biosynthesis: 6, 3
- Glycine and Serine Metabolism: 6, 7
- Transport, Outer Membrane: 5, 1
- Galactose metabolism: 5, 1
- Amino Acid Metabolism: 5, 3
- Nucleotide Metabolism: 4, 4
- Pyrimidine metabolism: 4, 3
- Fatty Acid Metabolism: 4, 0
- NAD Metabolism: 4, 3
- Murein Recycling: 3, 2
- Purine metabolism: 3, 2
- TCA cycle: 3, 3
- Citric Acid Cycle: 3, 4
- Alanine and Aspartate Metabolism: 3, 4
- Nitrogen metabolism: 3, 5
- Butanoate metabolism: 3, 3
- Oxidative Phosphorylation: 3, 5
- Membrane bioenergetics: 3, 4
- Folate biosynthesis: 3, 2
- Fatty acid synthesis: 3, 0
- Central Metabolism: 3, 2
- Murein Biosynthesis: 3, 2
- PHAs Metabolism: 2, 0
- Glycerolipid metabolism: 2, 3
- Glycine, serine and threonine metabolism: 2, 0
- Other Amino Acid Metabolism: 2, 2
- Polyprenyl Metabolism: 2, 1
- Energy Metabolism: 2, 0
- Glutamate metabolism: 2, 2
- Redox Metabolism: 2, 0
- Biomass and maintenance functions: 2, 4
- Valine, leucine and isoleucine degradation: 2, 3
- Pentose and glucuronate interconversions: 2, 1
- Glycine, serine, alanine, and threonine metabolism: 2, 1
- 2PG transport: 1, 0
- Ubiquinone and other terpenoid-quinone biosynthesis: 1, 0
- Aromatic Compounds Degradation, B Ketoadipate pathway: 1, 0
- Benzoate degradation: 1, 1
- Vitamins & Cofactor Biosynthesis: 1, 1
- Pyruvate Met: 1, 1
- Nucleotides: 1, 1
- Thiamine metabolism: 1, 0
- Stickland Reaction: 1, 1
- Ubiquinone Biosynthesis: 1, 0
- beta-Alanine metabolism: 1, 0
- ARG transport: 1, 1
- Starch and sucrose metabolism: 1, 1
- Alternate Carbon and Nitrogen source, Amines and Polyamines Metabolism: 1, 1
- Fructose and mannose metabolism: 1, 1
- Phosphate and sulfur: 1, 0
- One carbon pool by folate: 1, 0
- Putative Transporters: 1, 1
- Glyoxylate Metabolism: 1, 1
- Glyoxylate and dicarboxylate metabolism: 1, 1
- Calvin cycle/Pentose phosphate pathway: 1, 1
- Glutathione metabolism: 1, 1
- Inositol Metabolism: 1, 0
- Sulfur metabolism: 1, 0
- Nicotinate and nicotinamide metabolism: 1, 1
- Nitrite metabolism: 1, 1
- Anaplerotic Reactions: 1, 2
- Vitamins and Cofactor Biosynthesis: 1, 1
- Pyridoxine Metabolism: 1, 0
- Alanine, aspartate and glutamate metabolism: 1, 0
- FUM transport: 1, 1
- Lipopolysaccharide biosynthesis: 1, 1
- Cofactor and Prosthetic Group Metabolism: 1, 2
- ATP-driven transport: 1, 5
- Tryptophan metabolism: 1, 2
- Aminosugar metabolism: 1, 1

Biomass reaction Biomass reaction: 0.000215957 10-Formyltetrahydrofolate + 0.497466 L-Alanine + 0.000215957 S-Adenosyl-L-methionine + 0.286451 L-Arginine + 0.233442 L-Asparagine + 0.233442 L-Aspartate + 52.4155 ATP + 0.00504062 Calcium + 0.00504062 Chloride + 0.000557809 Coenzyme A + 9.68419e-05 Co2+ + 0.129292 CTP + 0.000686609 Cu2+ + 0.0886878 L-Cysteine + 0.0253397 DATP + 0.0261638 DCTP + 0.0261638 DGTP + 0.0253397 DTTP + 0.000215957 Flavin adenine dinucleotide oxidized + 0.00650293 Fe2+ + 0.00756142 Fe3+ + 0.254849 L-Glutamine + 0.254849 L-Glutamate + 0.59329 Glycine + 0.208303 GTP + 47.0666 H2O + 0.0917461 L-Histidine + 0.281354 L-Isoleucine + 0.189029 Potassium + 0.436303 L-Leucine + 0.332324 L-Lysine + 0.148832 L-Methionine + 0.00840103 Magnesium + 0.000215957 5,10-Methylenetetrahydrofolate + 0.000669178 Mn2+ + 9.68419e-05 Menaquinol 8 + 0.00177318 Nicotinamide adenine dinucleotide + 0.000432883 Nicotinamide adenine dinucleotide phosphate + 0.179414 L-Phenylalanine + 0.214074 L-Proline + 0.000215957 Pyridoxal 5'-phosphate + 0.000215957 Riboflavin + 0.208977 L-Serine + 0.004201 Sulfate + 0.000215957 5,6,7,8-Tetrahydrofolate + 0.000215957 Thiamine diphosphate + 0.245675 L-Threonine + 0.0550478 L-Tryptophan + 0.133541 L-Tyrosine + 0.0968419 Undecaprenyl-diphospho-N-acetylmuramoyl-(N-acetylglucosamine)-L-ala-D-glu-meso-2,6-diaminopimeloyl-D-ala-D-ala + 0.139553 UTP + 0.409798 L-Valine + 0.000330231 Zinc => 52.2462 ADP + 52.2462 H+ + 52.242 Phosphate + 0.749462 Diphosphate